A KEGG organism pathway
Organism: Frigoriglobus tundricola (Prokaryotes > Bacteria > Planctomycetota > Frigoriglobus)
The steps and any description are KEGG's general ones. This genome's genes are matched to them by orthology.

Genes
- FTUN_6487: Exonuclease [K02342; EC 2.7.7.7]
- FTUN_3380: DNA polymerase III alpha subunit [K02337; EC 2.7.7.7]
- FTUN_7088: DNA polymerase III subunits gamma and tau [K02343; EC 2.7.7.7]
- FTUN_8355: DNA polymerase III delta prime subunit [K02341; EC 2.7.7.7]
- FTUN_3092: DNA polymerase III delta subunit [K02340; EC 2.7.7.7]
- FTUN_3742: DNA polymerase III beta subunit [K02338; EC 2.7.7.7]
- FTUN_0601: Replicative DNA helicase (DnaB) [K02314; EC 5.6.2.3]
- FTUN_1447: Replicative DNA helicase (DnaB) [K02314; EC 5.6.2.3]
- FTUN_1965: DNA primase DnaG [K02316; EC 2.7.7.101]
- FTUN_1779: Single-stranded DNA-binding protein [K03111]
- FTUN_5982: hypothetical protein [K03469; EC 3.1.26.4]
- FTUN_1633: DNA polymerase I [K02335; EC 2.7.7.7]
- FTUN_5419: DNA ligase (NAD(+)) [K01972; EC 6.5.1.2]

Name of this pathway: DNA replication - Frigoriglobus tundricola
KEGG pathway ftj03030
Class: Genetic Information Processing > Replication and repair
